Organism: Pseudoalteromonas denitrificans DSM 6059. Proteins placed by automatic annotation (unreviewed entries).

Member: preQ1 synthase (EC 1.7.1.13). Genes: queF (SAMN02745724_02792, A0A1I1MSQ9)
  7-aminomethyl-7-carbaguanine + 2 NADP(+) = 7-cyano-7-carbaguanine + 2 NADPH + 3 H(+) [RHEA:13409]
Member: tRNA-guanosine(34) preQ1 transglycosylase (EC 2.4.2.29). Genes: tgt (SAMN02745724_00087, A0A1I1DVX7)
  7-aminomethyl-7-carbaguanine + guanosine(34) in tRNA = 7-aminomethyl-7-carbaguanosine(34) in tRNA + guanine [RHEA:24104]
Member: S-adenosylmethionine:tRNA ribosyltransferase-isomerase (EC 2.4.99.17). Genes: queA (SAMN02745724_00086, A0A1I1E1A6)
  7-aminomethyl-7-carbaguanosine(34) in tRNA + S-adenosyl-L-methionine = epoxyqueuosine(34) in tRNA + adenine + L-methionine + 2 H(+) [RHEA:32155]
Member: epoxyqueuosine reductase (EC 1.17.99.6). Genes: queG (SAMN02745724_01914, A0A1I1JZ72)
  epoxyqueuosine(34) in tRNA + AH2 = queuosine(34) in tRNA + A + H2O [RHEA:32159]

Pathway: tRNA-queuosine biosynthesis (trna modification) in Pseudoalteromonas denitrificans DSM 6059.
